# LOC107433002 targets

Organism: Ziziphus jujuba
Source: PlantRegMap
Method: promoter motif matches that lie in conserved elements or pass the FunTFBS conservation filter

Targets with a functional binding site (FunTFBS) (31):
LOC107403424, LOC107404594, LOC107407584, LOC107409360, LOC107410607, LOC107412119, LOC107412277, LOC107412479, LOC107413778, LOC107418853, LOC107419004, LOC107419049, LOC107420173, LOC107422073, LOC107423306, LOC107423431, LOC107425326, LOC107426388, LOC107426631, LOC107427435, LOC107428225, LOC107428384, LOC107428492, LOC107428555, LOC107429333,
LOC107431058, LOC107432091, LOC107432098, LOC107433056, LOC107434425, LOC107435962

Targets with a motif in a conserved element (320):
LOC107403266, LOC107403527, LOC107403528, LOC107403739, LOC107403752, LOC107403808, LOC107403809, LOC107403979, LOC107404135, LOC107404213, LOC107404341, LOC107404349, LOC107404359, LOC107404361, LOC107404391, LOC107404484, LOC107404649, LOC107404696, LOC107404763, LOC107404764, LOC107404772, LOC107404837, LOC107404953, LOC107405064, LOC107405086,
LOC107405111, LOC107405112, LOC107405281, LOC107405559, LOC107405618, LOC107405632, LOC107405648, LOC107405662, LOC107405807, LOC107405905, LOC107406069, LOC107406133, LOC107406264, LOC107406371, LOC107406404, LOC107406430, LOC107406686, LOC107406724, LOC107406808, LOC107406837, LOC107406842, LOC107406848, LOC107406916, LOC107406926, LOC107407008,
LOC107407027, LOC107407076, LOC107407081, LOC107407116, LOC107407195, LOC107407219, LOC107407237, LOC107407424, LOC107407426, LOC107407433, LOC107407453, LOC107407472, LOC107407528, LOC107407660, LOC107408612, LOC107409333, LOC107410235, LOC107410267, LOC107410299, LOC107410345, LOC107410357, LOC107410466, LOC107410525, LOC107410557, LOC107410598,
LOC107410634, LOC107410704, LOC107410778, LOC107411075, LOC107411124, LOC107411250, LOC107411351, LOC107411368, LOC107411494, LOC107411556, LOC107411586, LOC107411746, LOC107411762, LOC107411810, LOC107411830, LOC107411978, LOC107411980, LOC107411992, LOC107412106, LOC107412110, LOC107412307, LOC107412313, LOC107412383, LOC107412471, LOC107412473,
LOC107412602, LOC107412953, LOC107413241, LOC107413336, LOC107413407, LOC107413634, LOC107413639, LOC107413652, LOC107414001, LOC107414148, LOC107414221, LOC107414324, LOC107414329, LOC107414330, LOC107414540, LOC107414633, LOC107414662, LOC107414849, LOC107414868, LOC107414993, LOC107414995, LOC107415042, LOC107415044, LOC107415054, LOC107415086,
LOC107415112, LOC107415121, LOC107415130, LOC107415309, LOC107415348, LOC107415375, LOC107415548, LOC107415710, LOC107415929, LOC107415931, LOC107415950, LOC107416163, LOC107416181, LOC107416521, LOC107416539, LOC107416559, LOC107416662, LOC107416839, LOC107417110, LOC107417157, LOC107417178, LOC107417198, LOC107417303, LOC107417359, LOC107417669,
LOC107417739, LOC107417767, LOC107417816, LOC107417836, LOC107417971, LOC107418092, LOC107418114, LOC107418172, LOC107418306, LOC107418412, LOC107418703, LOC107418745, LOC107419007, LOC107419070, LOC107419181, LOC107419193, LOC107419195, LOC107419351, LOC107419713, LOC107419813, LOC107419901, LOC107419936, LOC107419992, LOC107420125, LOC107420133,
LOC107420563, LOC107420633, LOC107420757, LOC107420795, LOC107420865, LOC107420888, LOC107420932, LOC107421231, LOC107421353, LOC107421472, LOC107421796, LOC107422191, LOC107422361, LOC107422410, LOC107422508, LOC107422616, LOC107422860, LOC107422861, LOC107422864, LOC107422986, LOC107423055, LOC107423070, LOC107423071, LOC107423156, LOC107423231,
LOC107423345, LOC107423422, LOC107423518, LOC107423522, LOC107423681, LOC107423733, LOC107423832, LOC107423860, LOC107423909, LOC107424159, LOC107424333, LOC107424368, LOC107424375, LOC107424376, LOC107424379, LOC107424539, LOC107424693, LOC107424749, LOC107424881, LOC107424887, LOC107424934, LOC107425012, LOC107425155, LOC107425266, LOC107425289,
LOC107425471, LOC107425497, LOC107425527, LOC107425633, LOC107426177, LOC107426196, LOC107426206, LOC107426267, LOC107426297, LOC107426340, LOC107426543, LOC107426720, LOC107427173, LOC107427206, LOC107427561, LOC107427626, LOC107427840, LOC107427848, LOC107428059, LOC107428167, LOC107428172, LOC107428200, LOC107428211, LOC107428229, LOC107428317,
LOC107428420, LOC107428485, LOC107428504, LOC107428919, LOC107428998, LOC107429021, LOC107429162, LOC107429220, LOC107429228, LOC107429328, LOC107429424, LOC107429462, LOC107429517, LOC107429521, LOC107429539, LOC107429603, LOC107429647, LOC107429914, LOC107430049, LOC107430528, LOC107430604, LOC107430627, LOC107430836, LOC107430929, LOC107430998,
LOC107431013, LOC107431261, LOC107431262, LOC107431311, LOC107431467, LOC107431512, LOC107431675, LOC107431721, LOC107431821, LOC107431845, LOC107431851, LOC107431919, LOC107432248, LOC107432479, LOC107432878, LOC107432893, LOC107432993, LOC107433113, LOC107433187, LOC107433222, LOC107433259, LOC107433317, LOC107433600, LOC107433631, LOC107433653,
LOC107433793, LOC107433863, LOC107434002, LOC107434016, LOC107434020, LOC107434236, LOC107434237, LOC107434304, LOC107434608, LOC107434615, LOC107434616, LOC107434712, LOC107434780, LOC107435098, LOC107435381, LOC107435537, LOC107435798, LOC107435985, TRNAM-CAU, TRNAS-GGA

Product: transcription factor MYB60
